DTTP biosynthesis in Sphingobacterium corticibacterium

Class: Pyrimidine metabolism. Proteins placed by automatic annotation (unreviewed entries).

Member: thymidylate synthase (EC 2.1.1.45). Genes: thyA (EWE74_09450, A0A4Q6XJ99)
  dUMP + (6R)-5,10-methylene-5,6,7,8-tetrahydrofolate = 7,8-dihydrofolate + dTMP [RHEA:12104]
